2-deoxy-D-ribose 1-phosphate degradation in Galerina marginata CBS 339.88

Class: Carbohydrate degradation. Proteins placed by automatic annotation (unreviewed entries).

Sub-pathway: D-glyceraldehyde 3-phosphate and acetaldehyde from 2-deoxy-alpha-D-ribose 1-phosphate
Step 2 of 2: deoxyribose-phosphate aldolase (EC 4.1.2.4). Genes: GALMADRAFT_91728 (A0A067TD06)
  2-deoxy-D-ribose 5-phosphate = D-glyceraldehyde 3-phosphate + acetaldehyde [RHEA:12821]
